Phenylalanine, tyrosine and tryptophan biosynthesis - Caldicellulosiruptor naganoensis
KEGG pathway cnag00400
Organism: Caldicellulosiruptor naganoensis (Prokaryotes > Bacteria > other Bacillota > Caldicellulosiruptor)
Genes are placed on KEGG's reference pathway by orthology. The organism may not use every step.
Only part of this genome's gene assignments is listed here.
Class: Metabolism > Amino acid metabolism

Tryptophan biosynthesis, chorismate => tryptophan (module M00023, complete in this genome)
1) Chorismate => Anthranilate. Chorismate + Ammonia <=> Anthranilate + Pyruvate + H2O (R00985, EC 4.1.3.27). Catalysed by anthranilate synthase component I: OTJ99_001032; anthranilate synthase component II: OTJ99_001033. Alternatively: Chorismate + L-Glutamine <=> Anthranilate + Pyruvate + L-Glutamate (R00986, EC 4.1.3.27). Catalysed by anthranilate synthase component I: OTJ99_001032; anthranilate synthase component II: OTJ99_001033.
2) Anthranilate <=> N-(5-Phospho-D-ribosyl)anthranilate. N-(5-Phospho-D-ribosyl)anthranilate + Diphosphate <=> Anthranilate + 5-Phospho-alpha-D-ribose 1-diphosphate (R01073, EC 2.4.2.18). Catalysed by anthranilate phosphoribosyltransferase: trpD (OTJ99_001034).
3) N-(5-Phospho-D-ribosyl)anthranilate <=> 1-(2-Carboxyphenylamino)-1-deoxy-D-ribulose 5-phosphate (R03509, EC 5.3.1.24). Catalysed by phosphoribosylanthranilate isomerase: OTJ99_001036.
4) 1-(2-Carboxyphenylamino)-1-deoxy-D-ribulose 5-phosphate <=> Indoleglycerol phosphate. 1-(2-Carboxyphenylamino)-1-deoxy-D-ribulose 5-phosphate <=> Indoleglycerol phosphate + CO2 + H2O (R03508, EC 4.1.1.48). Catalysed by indole-3-glycerol phosphate synthase: trpC (OTJ99_001035).
5) Indoleglycerol phosphate <=> L-Tryptophan. L-Serine + Indoleglycerol phosphate <=> L-Tryptophan + D-Glyceraldehyde 3-phosphate + H2O (R02722, EC 4.2.1.20). Catalysed by tryptophan synthase alpha chain: trpA (OTJ99_001038); tryptophan synthase beta chain: trpB (OTJ99_001037).

Shikimate pathway, phosphoenolpyruvate + erythrose-4P => chorismate (module M00022, partly present)
1) Phosphoenolpyruvate + D-Erythrose 4-phosphate => 2-Dehydro-3-deoxy-D-arabino-heptonate 7-phosphate. Phosphoenolpyruvate + D-Erythrose 4-phosphate + H2O <=> 2-Dehydro-3-deoxy-D-arabino-heptonate 7-phosphate + Orthophosphate (R01826, EC 2.5.1.54). Catalysed by 3-deoxy-7-phosphoheptulonate synthase: aroF (OTJ99_001844).
2) 2-Dehydro-3-deoxy-D-arabino-heptonate 7-phosphate => 3-Dehydroquinate. Reaction R03083.
3) 3-Dehydroquinate <=> 3-Dehydroshikimate. 3-Dehydroquinate <=> 3-Dehydroshikimate + H2O (R03084, EC 4.2.1.10). Catalysed by 3-dehydroquinate dehydratase II: aroQ (OTJ99_001030).
4) 3-Dehydroshikimate <=> Shikimate. Shikimate + NADP+ <=> 3-Dehydroshikimate + NADPH + H+ (R02413, EC 1.1.1.25). Catalysed by shikimate dehydrogenase: aroE (OTJ99_000823).
5) Shikimate => Shikimate 3-phosphate. ATP + Shikimate <=> ADP + Shikimate 3-phosphate (R02412, EC 2.7.1.71). Catalysed by shikimate kinase: OTJ99_001028.
6) Shikimate 3-phosphate <=> 5-O-(1-Carboxyvinyl)-3-phosphoshikimate. Phosphoenolpyruvate + Shikimate 3-phosphate <=> Orthophosphate + 5-O-(1-Carboxyvinyl)-3-phosphoshikimate (R03460, EC 2.5.1.19). Catalysed by 3-phosphoshikimate 1-carboxyvinyltransferase: aroA (OTJ99_001846).
7) 5-O-(1-Carboxyvinyl)-3-phosphoshikimate => Chorismate. 5-O-(1-Carboxyvinyl)-3-phosphoshikimate <=> Chorismate + Orthophosphate (R01714, EC 4.2.3.5). Catalysed by chorismate synthase: aroC (OTJ99_001453).

Phenylalanine biosynthesis, chorismate => phenylpyruvate => phenylalanine (module M00024, partly present)
1) Chorismate <=> Prephenate (R01715, EC 5.4.99.5). Catalysed by chorismate mutase: aroH (OTJ99_001405); chorismate mutase: OTJ99_000762.
2) Prephenate => Phenylpyruvate. Prephenate <=> Phenylpyruvate + H2O + CO2 (R01373, EC 4.2.1.51). Catalysed by prephenate dehydratase: pheA (OTJ99_001812).
3) Phenylpyruvate <=> L-Phenylalanine. L-Phenylalanine + 2-Oxoglutarate <=> Phenylpyruvate + L-Glutamate (R00694, EC 2.6.1.1, 2.6.1.9). Catalysed by aspartate aminotransferase: OTJ99_001708; histidinol-phosphate aminotransferase: hisC (OTJ99_001239), hisC (OTJ99_001843).

Tyrosine biosynthesis, chorismate => HPP => tyrosine (module M00025, partly present)
1) Chorismate <=> Prephenate. Reaction R01715 (aroH, OTJ99_000762), as in step 1 of module M00024.
2) Prephenate <=> 3-(4-Hydroxyphenyl)pyruvate. Prephenate + NAD+ <=> 3-(4-Hydroxyphenyl)pyruvate + CO2 + NADH + H+ (R01728, EC 1.3.1.12). Catalysed by prephenate dehydrogenase: OTJ99_001845.
3) 3-(4-Hydroxyphenyl)pyruvate <=> L-Tyrosine. L-Tyrosine + 2-Oxoglutarate <=> 3-(4-Hydroxyphenyl)pyruvate + L-Glutamate (R00734, EC 2.6.1.1, 2.6.1.9). Catalysed by aspartate aminotransferase: OTJ99_001708; histidinol-phosphate aminotransferase: hisC.

Further reactions
- L-Arogenate => L-Phenylalanine. L-Arogenate <=> L-Phenylalanine + H2O + CO2 (R00691, EC 4.2.1.51). Catalysed by prephenate dehydratase: pheA.
- Indoleglycerol phosphate <=> Indole. Indoleglycerol phosphate <=> Indole + D-Glyceraldehyde 3-phosphate (R02340, EC 4.2.1.20). Catalysed by tryptophan synthase alpha chain: trpA; tryptophan synthase beta chain: trpB.
- Indole => L-Tryptophan. L-Serine + Indole <=> L-Tryptophan + H2O (R00674, EC 4.2.1.20). Catalysed by tryptophan synthase alpha chain: trpA; tryptophan synthase beta chain: trpB.

Modules complete in this genome
- Tryptophan biosynthesis, chorismate => tryptophan (M00023)
